mRNA decay by 3' to 5' exoribonuclease

Organism: Gallus gallus
Source: Reactome R-GGA-429958; GO: nuclear-transcribed mRNA catabolic process, deadenylation-dependent decay (GO:0000288)

Inferred computationally, by protein orthology, from the curated human pathway; names of forms and residue numbers follow that pathway's proteins.

References, PMID: 19239894, 15475613, 17245413, 14749774, 16141059, 11283721

Parent pathway: Deadenylation-dependent mRNA decay

Steps in order:

1. Exosome Complex hydrolyzes mRNA by 3' to 5' exoribonuclease digestion
Inputs: H2O + mature mRNA (eukaryotic, capped and deadenylated)
Outputs: CMP + capped oligoribonucleotide + AMP + GMP + UMP
Takes place in: cytosol
Enzyme or catalyst: Exosome:SKI complex, 3'-5'-RNA exonuclease activity (active unit: DIS3) (EC 3.1.13)
Where:
  CMP = cytidine 5'-monophosphate(2-)
  GMP = guanosine 5'-monophosphate(2-)
  UMP = uridine 5'-monophosphate(2-)
  Exosome:SKI complex = complex of SKI complex, Exosome Complex, HBS1L
  SKI complex = complex of 2 WDR61, SKIV2L, TTC37
  Exosome Complex = complex of Exosome Ring Hexamer, DIS3, EXOSC3, EXOSC2, EXOSC1
  Exosome Ring Hexamer = complex of EXOSC7, EXOSC6, Ghost homologue of EXOSC4, EXOSC9, EXOSC5, EXOSC8(1-276)
References, PMID: 19060886, 15231747, 19239894, 15475613, 17245413, 14749774, 17174896, 17545563, 16141059, 19225159, 11283721
Follows, from another pathway: PARN deadenylates mRNA (in Deadenylation of mRNA); CCR4-NOT complex deadenylates mRNA (in Deadenylation of mRNA)
Followed by: step 2

2. DCPS scavenges the 7-methylguanosine cap of mRNA
Inputs: H2O + capped oligoribonucleotide
Outputs: 7MGMP + oligoribonucleotide with a 5'-diphosphate
Takes place in: cytosol
Enzyme or catalyst: DCPS, RNA exonuclease activity
Where:
  7MGMP = 7-methylguanosine 5'-phosphate(1+)
References, PMID: 15068804, 19239894, 15769464, 15475613, 17245413, 14749774, 16141059, 18441014, 15273322, 11283721
Followed by: step 3

3. NT5C3B hydrolyses 7MGP to 7MG
Inputs: 7MGMP + H2O
Outputs: 7MG + Pi
Takes place in: cytosol
Enzyme or catalyst: NT5C3B, 5'-nucleotidase activity (EC 3.1.3.5)
Where:
  7MG = 7-methylguanosine
References, PMID: 23223233

Members (15): DCPS, DIS3, EXOSC1, EXOSC2, EXOSC3, EXOSC5, EXOSC6, EXOSC7, EXOSC8, EXOSC9, HBS1L, NT5C3B, SKIV2L, TTC37, WDR61